Organism: Natranaerovirga pectinivora. Proteins placed by automatic annotation (unreviewed entries).

Sub-pathway: FMN from riboflavin (ATP route)
Step 1 of 1: riboflavin kinase (EC 2.7.1.26); FAD synthase (EC 2.7.7.2). Genes: EDC18_104197 (A0A4R3MKF9)
  riboflavin + ATP = FMN + ADP + H(+) [RHEA:14357]
  FMN + ATP + H(+) = FAD + diphosphate [RHEA:17237]

Pathway: FMN biosynthesis (cofactor biosynthesis) in Natranaerovirga pectinivora.
